Organism: Gloeocapsopsis dulcis AAB1, genome GCA_032163395.1 (Cyanobacteriota); 11 of 27 orthologous groups of one pathway present.

- GspD, Type II/type III secretion systems/type IV pilus secretin GspD/PulD/PilQ/YscC/InvG/EscC/HrcC,GspD/ SctC family (COG1450): P0S91_23255 (WNN89131.1, 703 aa)
- GspE, Type II secretion system/type IV pilus assembly ATPase GspE/PulE/PilB (COG2804): P0S91_05830 (WNN90602.1, 562 aa), P0S91_10695 (WNN91502.1, 666 aa), P0S91_23215 (WNN89123.1, 562 aa), P0S91_24195 (WNN89299.1, 132 aa)
- GspF, Type II secretion system/type IV pilus membrane platform protein GspF/PulF/PilC (COG1459): P0S91_10685 (WNN91500.1, 407 aa)
- GspL, Type II secretion system/type IV pilus alignment protein GspL/PulL/PilM (COG4972): P0S91_23270 (WNN89134.1, 375 aa)
- GspM, Type II secretion system/type IV pilus alignment protein GspM/PulM/PilN (COG3166): P0S91_23265 (WNN89133.1, 283 aa)
- GspO, Type II secretion system/type IV prepilin peptidase GspO/PulO/PilD (COG1989): P0S91_22425 (WNN88979.1, 273 aa)
- GspO, Type II secretion system/type IV prepilin peptidase GspO/PulO/PilD (COG2165): P0S91_14540 (WNN87541.1, 166 aa), P0S91_21185 (WNN88757.1, 205 aa), P0S91_21195 (WNN88759.1, 191 aa), P0S91_21230 (WNN88765.1, 231 aa), P0S91_21240 (WNN88767.1, 199 aa)
- PilE, Type IV pilus minor pilin/pseudopilin PilE (COG4968): P0S91_14545 (WNN87542.1, 163 aa)
- PilF, Type IV pilus assembly pilotin PilF, contains TPR repeats (COG3063): P0S91_07680 (WNN90944.1, 776 aa), P0S91_14555 (WNN87544.1, 487 aa), P0S91_23670 (WNN89205.1, 270 aa)
- PilT, Type IV pilus retraction ATPase PilT/PilU (COG2805): P0S91_10690 (WNN91501.1, 378 aa), P0S91_16795 (WNN87953.1, 414 aa)
- PilW, Type IV pilus minor pilin/pseudopilin PilW (COG4966): P0S91_21190 (WNN88758.1, 323 aa), P0S91_21235 (WNN88766.1, 314 aa)
Not found in this genome: EpsS (COG6003), FimT (COG4970), GspC (COG3031), GspN (COG6001), GspS (COG6002), ComE (COG4796), PulJ (COG4795), PilO (COG3167), FimV (COG3170), PilA (COG4969), PilJ (COG6004), PilV (COG4967), PilX (COG4726), PilY1 (COG3419), PilX2 (COG6006), PilY2 (COG6005)

Pathway or system: Type II secretion/Type IV pili.
